# Sulfur relay system - Orcinus orca (killer whale)
KEGG pathway oor04122
Organism: Orcinus orca (killer whale) (Eukaryotes > Animals > Mammals > Artiodactyla)
Genes are placed on KEGG's reference pathway by orthology. The organism may not use every step.
Class: Genetic Information Processing > Folding, sorting and degradation

## Interactions and regulation (reference wiring, genes placed by orthology)
* NFS1 activates MPST/TST.
* MPST/TST activates MOCS3/101287570 [MOCS3].
* CTU1/101273761 [CTU1] activates CTU2.
* NFS1 activates MOCS3/101287570 [MOCS3].
* URM1 activates MOCS3/101287570 [MOCS3].
* MOCS2 binds MOCS3/101287570 [MOCS3] and 101284586 [MOCS2A].

## Genes
* MPST (101289269): 3-mercaptopyruvate sulfurtransferase isoform X1 [K01011; EC 2.8.1.1, 2.8.1.2]
* TST (101289668): thiosulfate sulfurtransferase [K01011; EC 2.8.1.1, 2.8.1.2]
* MOCS2 (101280584): molybdopterin synthase catalytic subunit [K03635; EC 2.8.1.12]
* NFS1 (101287982): cysteine desulfurase [K04487; EC 2.8.1.7]
* 101287570: LOW QUALITY PROTEIN: adenylyltransferase and sulfurtransferase MOCS3-like [K11996; EC 2.7.7.80, 2.8.1.11]
* MOCS3 (101289114): adenylyltransferase and sulfurtransferase MOCS3 [K11996; EC 2.7.7.80, 2.8.1.11]
* URM1 (101273767): ubiquitin-related modifier 1 isoform X4 [K12161]
* 101273761: cytoplasmic tRNA 2-thiolation protein 1 [K14168; EC 2.7.7.-]
* CTU1 (101281805): cytoplasmic tRNA 2-thiolation protein 1 [K14168; EC 2.7.7.-]
* CTU2 (101272039): cytoplasmic tRNA 2-thiolation protein 2 [K14169]
* 101284586: molybdopterin synthase sulfur carrier subunit [K21232]
